A KEGG organism pathway
Organism: Parasphingopyxis algicola (Prokaryotes > Bacteria > Alphaproteobacteria > Parasphingopyxis)
Genes are placed on KEGG's reference pathway by orthology. The organism may not use every step.

Reaction sequence 1 (genes listed for only part of it)
Step 1: Chorismate <=> 4-Hydroxybenzoate. Reaction R01302. No gene is listed for this step.
Step 2: 4-Hydroxybenzoate + all-trans-Polyprenyl diphosphate => 4-Hydroxy-3-polyprenylbenzoate. all-trans-Polyprenyl diphosphate + 4-Hydroxybenzoate <=> 4-Hydroxy-3-polyprenylbenzoate + Diphosphate (R05000, EC 2.5.1.39). Catalysed by 4-hydroxybenzoate polyprenyltransferase: HFP57_17025.
Step 3: 4-Hydroxy-3-polyprenylbenzoate => 2-Polyprenylphenol. Reaction R04985. No gene is listed for this step.
Step 4: 2-Polyprenylphenol => 2-Polyprenyl-6-hydroxyphenol. Reaction R08768. No gene is listed for this step.
Step 5: 2-Polyprenyl-6-hydroxyphenol => 2-Polyprenyl-6-methoxyphenol. 2-Polyprenyl-6-hydroxyphenol + S-Adenosyl-L-methionine <=> 2-Polyprenyl-6-methoxyphenol + S-Adenosyl-L-homocysteine (R08769, EC 2.1.1.222). Catalysed by 2-polyprenyl-6-hydroxyphenyl methylase / 3-demethylubiquinone-9 3-methyltransferase: ubiG (HFP57_07920).
Step 6: 2-Polyprenyl-6-methoxyphenol => 2-Methoxy-6-all-trans-polyprenyl-1,4-benzoquinol. 2-Polyprenyl-6-methoxyphenol + Oxygen <=> 2-Methoxy-6-all-trans-polyprenyl-1,4-benzoquinol + H2O (R12658, EC 1.14.13.-). Catalysed by 2-octaprenyl-6-methoxyphenol hydroxylase: HFP57_11945.
Step 7: 2-Methoxy-6-all-trans-polyprenyl-1,4-benzoquinol => 5-Methoxy-2-methyl-3-(all-trans-polyprenyl)benzene-1,4-diol. S-Adenosyl-L-methionine + 2-Methoxy-6-all-trans-polyprenyl-1,4-benzoquinol <=> S-Adenosyl-L-homocysteine + 5-Methoxy-2-methyl-3-(all-trans-polyprenyl)benzene-1,4-diol (R09737, EC 2.1.1.201). Catalysed by demethylmenaquinone methyltransferase / 2-methoxy-6-polyprenyl-1,4-benzoquinol methylase: HFP57_04915.
Step 8: 5-Methoxy-2-methyl-3-(all-trans-polyprenyl)benzene-1,4-diol => 3-Demethylubiquinol. 5-Methoxy-2-methyl-3-(all-trans-polyprenyl)benzene-1,4-diol + Reduced acceptor + Oxygen <=> 3-Demethylubiquinol + Acceptor + H2O (R12067, EC 1.14.99.60). Catalysed by 3-demethoxyubiquinol 3-hydroxylase: HFP57_08020.
Step 9: 3-Demethylubiquinol => Ubiquinol. S-Adenosyl-L-methionine + 3-Demethylubiquinol <=> S-Adenosyl-L-homocysteine + Ubiquinol (R12657, EC 2.1.1.64). Catalysed by 2-polyprenyl-6-hydroxyphenyl methylase / 3-demethylubiquinone-9 3-methyltransferase: ubiG.

Further reactions
  Demethylmenaquinol => Menaquinol. Demethylmenaquinol + S-Adenosyl-L-methionine <=> Menaquinol + S-Adenosyl-L-homocysteine (R09736, EC 2.1.1.163). Catalysed by demethylmenaquinone methyltransferase / 2-methoxy-6-polyprenyl-1,4-benzoquinol methylase: HFP57_04915.
  Phylloquinone => Phylloquinol. Phylloquinone + NADH + H+ <=> Phylloquinol + NAD+ (R03816, EC 1.6.5.2). Catalysed by NAD(P)H dehydrogenase (quinone): HFP57_07325; NAD(P)H dehydrogenase (quinone): wrbA (HFP57_14940).
  Links 2-Polyprenyl-3-methyl-6-methoxy-1,4-benzoquinone and 2-Polyprenyl-3-methyl-5-hydroxy-6-methoxy-1,4-benzoquinone. 2-Polyprenyl-3-methyl-6-methoxy-1,4-benzoquinone + Reduced acceptor + Oxygen <=> 2-Polyprenyl-3-methyl-5-hydroxy-6-methoxy-1,4-benzoquinone + Acceptor + H2O (R08775, EC 1.14.13.-). Catalysed by 3-demethoxyubiquinol 3-hydroxylase: HFP57_08020.
  Menaquinone => Menaquinol. Menaquinone + H+ + NADH <=> Menaquinol + NAD+ (R02964, EC 1.6.5.2). Catalysed by NAD(P)H dehydrogenase (quinone): HFP57_07325; NAD(P)H dehydrogenase (quinone): wrbA.
  3-(4-Hydroxyphenyl)pyruvate => Homogentisate. 3-(4-Hydroxyphenyl)pyruvate + Oxygen <=> Homogentisate + CO2 (R02521, EC 1.13.11.27). Catalysed by 4-hydroxyphenylpyruvate dioxygenase: hppD (HFP57_14675).
  2-Polyprenyl-6-methoxyphenol + Oxygen <=> 2-Polyprenyl-6-methoxy-1,4-benzoquinone + H2O (R08773, EC 1.14.13.-). Catalysed by 2-octaprenyl-6-methoxyphenol hydroxylase: HFP57_11945.
  2-Polyprenyl-6-methoxy-1,4-benzoquinone + S-Adenosyl-L-methionine <=> 2-Polyprenyl-3-methyl-6-methoxy-1,4-benzoquinone + S-Adenosyl-L-homocysteine (R08774). Catalysed by demethylmenaquinone methyltransferase / 2-methoxy-6-polyprenyl-1,4-benzoquinol methylase: HFP57_04915.

This pathway is Ubiquinone and other terpenoid-quinone biosynthesis - Parasphingopyxis algicola.
KEGG pathway palg00130
Class: Metabolism > Metabolism of cofactors and vitamins
